Ligases: forming carbon-oxygen bonds (EC 6.1) in the metabolic network rhea_GEOSL of Geobacter sulfurreducens (strain ATCC 51573 / DSM 12127 / PCA)

- tyrosine--tRNA ligase: tRNA(Tyr) + ATP + L-tyrosine <=> diphosphate + AMP + L-Tyrosyl-tRNA(Tyr) [generic compartment 1]. Genes: GSU1139. EC 6.1.1.1
- valine--tRNA ligase: tRNA(Val) + L-valine + ATP <=> diphosphate + AMP + L-Valyl-tRNA(Val) [generic compartment 1]. Genes: GSU2045. EC 6.1.1.9
- isoleucine--tRNA ligase: tRNA(Ile) + L-isoleucine + ATP <=> diphosphate + AMP + L-Isoleucyl-tRNA(Ile) [generic compartment 1]. Genes: GSU3136. EC 6.1.1.5
- asparagine--tRNA ligase: tRNA(Asn) + L-asparagine + ATP <=> diphosphate + AMP + L-Asparaginyl-tRNA(Asn) [generic compartment 1]. Genes: GSU1156. EC 6.1.1.22
- leucine--tRNA ligase: tRNA(Leu) + L-leucine + ATP <=> diphosphate + AMP + L-Leucyl-tRNA(Leu) [generic compartment 1]. Genes: GSU2209. EC 6.1.1.4
- serine--tRNA ligase: tRNA(Ser) + ATP + L-serine <=> L-seryl-tRNA(Ser) + diphosphate + AMP [generic compartment 1]. Genes: GSU0037. EC 6.1.1.11
- alanine--tRNA ligase: tRNA(Ala) + L-alanine + ATP <=> diphosphate + AMP + L-Alanyl-tRNA(Ala) [generic compartment 1]. Genes: GSU0148. EC 6.1.1.7
- proline--tRNA ligase: tRNA(Pro) + L-proline + ATP <=> diphosphate + AMP + L-Prolyl-tRNA(Pro) [generic compartment 1]. Genes: GSU1460. EC 6.1.1.15
- glycine--tRNA ligase: tRNA(Gly) + ATP + glycine <=> diphosphate + AMP + Glycyl-tRNA(Gly) [generic compartment 1]. Genes: GSU0578 or GSU0579. EC 6.1.1.14
- histidine--tRNA ligase: tRNA(His) + L-histidine + ATP <=> diphosphate + AMP + L-Histidyl-tRNA(His) [generic compartment 1]. Genes: GSU1659. EC 6.1.1.21
- cysteine--tRNA ligase: tRNA(Cys) + ATP + L-cysteine <=> diphosphate + AMP + L-Cysteinyl-tRNA(Cys) [generic compartment 1]. Genes: GSU3365. EC 6.1.1.16
- aspartate--tRNA(Asn) ligase: tRNA(Asx) + L-aspartate + ATP <=> L-aspartyl-tRNA(Asx) + diphosphate + AMP [generic compartment 1]. Genes: GSU1463. EC 6.1.1.23
- phenylalanine--tRNA ligase: tRNA(Phe) + ATP + L-phenylalanine <=> diphosphate + AMP + L-Phenylalanyl-tRNA(Phe) [generic compartment 1]. Genes: GSU1519 or GSU1520. EC 6.1.1.20
- arginine--tRNA ligase: tRNA(Arg) + ATP + L-arginine <=> diphosphate + AMP + L-Arginyl-tRNA(Arg) [generic compartment 1]. Genes: GSU1812. EC 6.1.1.19
- glutamate--tRNA ligase: tRNA(Glu) + ATP + L-glutamate <=> diphosphate + AMP + L-Glutamyl-tRNA(Glu) [generic compartment 1]. Genes: GSU1219. EC 6.1.1.17
- threonine--tRNA ligase: tRNA(Thr) + ATP + L-threonine <=> diphosphate + AMP + L-Threonyl-tRNA(Thr) [generic compartment 1]. Genes: GSU1515. EC 6.1.1.3
- serine--tRNA ligase: tRNA(Sec) + ATP + L-serine <=> L-seryl-tRNA(Sec) + diphosphate + AMP [generic compartment 1]. Genes: GSU0037. EC 6.1.1.11
